Organism: Brassica oleracea
Source: MapMan bin assignment (PLAZA 5.0)

Genes assigned to this bin (2):
- BolC9t54310H
- BolC3t20237H

MapMan bin: Protein homeostasis > ubiquitin-proteasome system > ubiquitin-fold protein conjugation > RUB/NEDD8 conjugation (neddylation) > RUB conjugation E2 protein (RCE1)
Identifier: 19.2.2.3.3
Parent bin: Protein homeostasis > ubiquitin-proteasome system > ubiquitin-fold protein conjugation > RUB/NEDD8 conjugation (neddylation)
